Aeromonas_bestiarum_S11_bc11_testmultiplegenomes (TheMEMOLab/SalmonMicrobialGenomeAtlas_SMGA): Glycerolipid metabolism
Organism: Aeromonas bestiarum
4 reactions and 10 genes.
The model file names no subsystems; reactions are grouped by the subsystem or pathway that their identifiers have in BiGG, VMH, KEGG or MetaCyc, so a group may be only a fragment of its pathway.

1. ATP glycerol 3 phosphotransferase, EC 2.7.1.30
   ATP + Glycerol → H+ + ADP + Glycerol 3-phosphate  (cytosol)
   Genes: Aeromonas_bestiarum_S11_bc11__testmultiplegenomes.RAST.CDS.3169

2. glycerol NAD plus 2 oxidoreductase, EC 1.1.1.6
   NAD+ + Glycerol ⇌ H+ + NADH + Dihydroxyacetone  (cytosol)
   Genes: Aeromonas_bestiarum_S11_bc11__testmultiplegenomes.RAST.CDS.2707 or Aeromonas_bestiarum_S11_bc11__testmultiplegenomes.RAST.CDS.704

3. Glycerol NAD plus oxidoreductase, EC 1.1.1.-, 1.1.1.1, 1.1.1.21
   NAD+ + Glycerol ⇌ H+ + NADH + D-Glyceraldehyde  (cytosol)
   Genes: Aeromonas_bestiarum_S11_bc11__testmultiplegenomes.RAST.CDS.3811 or Aeromonas_bestiarum_S11_bc11__testmultiplegenomes.RAST.CDS.3375 or Aeromonas_bestiarum_S11_bc11__testmultiplegenomes.RAST.CDS.3812 or Aeromonas_bestiarum_S11_bc11__testmultiplegenomes.RAST.CDS.2954

4. D Glyceraldehyde NAD plus oxidoreductase, EC 1.2.1.3
   H2O + NAD+ + D-Glyceraldehyde → 2 H+ + NADH + glyc_R  (cytosol)
   Genes: Aeromonas_bestiarum_S11_bc11__testmultiplegenomes.RAST.CDS.3324 or Aeromonas_bestiarum_S11_bc11__testmultiplegenomes.RAST.CDS.208 or Aeromonas_bestiarum_S11_bc11__testmultiplegenomes.RAST.CDS.3610

Genes: Aeromonas_bestiarum_S11_bc11__testmultiplegenomes.RAST.CDS.3169, Aeromonas_bestiarum_S11_bc11__testmultiplegenomes.RAST.CDS.2707, Aeromonas_bestiarum_S11_bc11__testmultiplegenomes.RAST.CDS.704, Aeromonas_bestiarum_S11_bc11__testmultiplegenomes.RAST.CDS.3811, Aeromonas_bestiarum_S11_bc11__testmultiplegenomes.RAST.CDS.3375, Aeromonas_bestiarum_S11_bc11__testmultiplegenomes.RAST.CDS.3812, Aeromonas_bestiarum_S11_bc11__testmultiplegenomes.RAST.CDS.2954, Aeromonas_bestiarum_S11_bc11__testmultiplegenomes.RAST.CDS.3324, Aeromonas_bestiarum_S11_bc11__testmultiplegenomes.RAST.CDS.208, Aeromonas_bestiarum_S11_bc11__testmultiplegenomes.RAST.CDS.3610